AGORA2 Ruminococcus bicirculans 80 3: Fatty acid synthesis
Organism: Ruminococcus bicirculans 80 3
101 reactions and 8 genes.

1. 3-oxoacyl-[acyl-carrier-protein] synthase (n-C10:0), EC 2.3.1.41
   proton + Malonyl-[acyl-carrier protein] + Octanoyl-ACP (n-C8:0ACP) => 3-Oxodecanoyl-[acyl-carrier protein] + acyl carrier protein + Carbon dioxide  (cytosol)
   Genes: 1160721.6.peg.1648 and 1160721.6.peg.1651

2. 3-oxoacyl-[acyl-carrier-protein] reductase (n-C10:0), EC 1.1.1.100
   3-Oxodecanoyl-[acyl-carrier protein] + proton + Nicotinamide adenine dinucleotide phosphate - reduced <=> (R)-3-Hydroxydecanoyl-[acyl-carrier protein] + Nicotinamide adenine dinucleotide phosphate  (cytosol)
   Genes: 1160721.6.peg.431 or 1160721.6.peg.2296 or 1160721.6.peg.1649

3. 3-hydroxyacyl-[acyl-carrier-protein] dehydratase (n-C10:0), EC 4.2.1.59
   (R)-3-Hydroxydecanoyl-[acyl-carrier protein] => Water + trans-Dec-2-enoyl-[acyl-carrier protein]  (cytosol)
   Genes: 1160721.6.peg.1646

4. 10-methyl-undecanoyl-ACPmalonyl-[acyl-carrier-protein] C-acyltransferase (decarboxylating), EC 2.3.1.41
   10-methyl-undecanoyl-ACP + proton + Malonyl-[acyl-carrier protein] => 12-methyl-3-oxo-tridecanoyl-ACP + acyl carrier protein + Carbon dioxide  (cytosol)
   Genes: 1160721.6.peg.1648 and 1160721.6.peg.1651

5. 12-methyl-3-oxo-tridecanoyl-ACPNADP+ oxidoreductase, EC 1.1.1.100
   12-methyl-3-oxo-tridecanoyl-ACP + proton + Nicotinamide adenine dinucleotide phosphate - reduced <=> 12-methyl-3-hydroxy-tridecanoyl-ACP + Nicotinamide adenine dinucleotide phosphate  (cytosol)
   Genes: 1160721.6.peg.431 or 1160721.6.peg.2296 or 1160721.6.peg.1649

6. 12-methyl-3-hydroxy-tridecanoyl-ACP hydro-lyase, EC 4.2.1.59
   12-methyl-3-hydroxy-tridecanoyl-ACP => 12-methyl-trans-tridec-2-enoyl-ACP + Water  (cytosol)
   Genes: 1160721.6.peg.1646

7. 3-oxoacyl-[acyl-carrier-protein] synthase (n-C12:0), EC 2.3.1.41
   Decanoyl-ACP (n-C10:0ACP) + proton + Malonyl-[acyl-carrier protein] => 3-Oxododecanoyl-[acyl-carrier protein] + acyl carrier protein + Carbon dioxide  (cytosol)
   Genes: 1160721.6.peg.1648 and 1160721.6.peg.1651

8. 3-oxoacyl-[acyl-carrier-protein] reductase (n-C12:0), EC 1.1.1.100
   3-Oxododecanoyl-[acyl-carrier protein] + proton + Nicotinamide adenine dinucleotide phosphate - reduced <=> (R)-3-Hydroxydodecanoyl-[acyl-carrier protein] + Nicotinamide adenine dinucleotide phosphate  (cytosol)
   Genes: 1160721.6.peg.431 or 1160721.6.peg.2296 or 1160721.6.peg.1649

9. 3-hydroxyacyl-[acyl-carrier-protein] dehydratase (n-C12:0), EC 4.2.1.59
   (R)-3-Hydroxydodecanoyl-[acyl-carrier protein] => Water + trans-Dodec-2-enoyl-[acyl-carrier protein]  (cytosol)
   Genes: 1160721.6.peg.1646

10. 12-methyl-tridecanoyl-ACPmalonyl-[acyl-carrier-protein] C-acyltransferase (decarboxylating), EC 2.3.1.41
   12-methyl-tridecanoyl-ACP + proton + Malonyl-[acyl-carrier protein] => 14-methyl-3-oxo-pentadecanoyl-ACP + acyl carrier protein + Carbon dioxide  (cytosol)
   Genes: 1160721.6.peg.1648 and 1160721.6.peg.1651

11. 14-methyl-3-oxo-pentadecanoyl-ACPNADP+ oxidoreductase, EC 1.1.1.100
   14-methyl-3-oxo-pentadecanoyl-ACP + proton + Nicotinamide adenine dinucleotide phosphate - reduced <=> 14-methyl-3-hydroxy-pentadecanoyl-ACP + Nicotinamide adenine dinucleotide phosphate  (cytosol)
   Genes: 1160721.6.peg.431 or 1160721.6.peg.2296 or 1160721.6.peg.1649

12. 14-methyl-3-hydroxy-pentadecanoyl-ACP hydro-lyase, EC 4.2.1.59
   14-methyl-3-hydroxy-pentadecanoyl-ACP => 14-methyl-trans-pentadec-2-enoyl-ACP + Water  (cytosol)
   Genes: 1160721.6.peg.1646

13. 3-oxoacyl-[acyl-carrier-protein] synthase (n-C14:0), EC 2.3.1.41
   Dodecanoyl-ACP (n-C12:0ACP) + proton + Malonyl-[acyl-carrier protein] => 3-Oxotetradecanoyl-[acyl-carrier protein] + acyl carrier protein + Carbon dioxide  (cytosol)
   Genes: 1160721.6.peg.1648 and 1160721.6.peg.1651

14. 3-oxoacyl-[acyl-carrier-protein] reductase (n-C14:0), EC 1.1.1.100
   3-Oxotetradecanoyl-[acyl-carrier protein] + proton + Nicotinamide adenine dinucleotide phosphate - reduced <=> (R)-3-Hydroxytetradecanoyl-[acyl-carrier protein] + Nicotinamide adenine dinucleotide phosphate  (cytosol)
   Genes: 1160721.6.peg.431 or 1160721.6.peg.2296 or 1160721.6.peg.1649

15. 3-hydroxyacyl-[acyl-carrier-protein] dehydratase (n-C14:0), EC 4.2.1.59
   (R)-3-Hydroxytetradecanoyl-[acyl-carrier protein] => Water + trans-Tetradec-2-enoyl-[acyl-carrier protein]  (cytosol)
   Genes: 1160721.6.peg.1646

16. 3-oxoacyl-[acyl-carrier-protein] synthase (n-C16:0), EC 2.3.1.41
   proton + Malonyl-[acyl-carrier protein] + Myristoyl-ACP (n-C14:0ACP) => 3-Oxohexadecanoyl-[acyl-carrier protein] + acyl carrier protein + Carbon dioxide  (cytosol)
   Genes: 1160721.6.peg.1648 and 1160721.6.peg.1651

17. 3-oxoacyl-[acyl-carrier-protein] reductase (n-C16:0), EC 1.1.1.100
   3-Oxohexadecanoyl-[acyl-carrier protein] + proton + Nicotinamide adenine dinucleotide phosphate - reduced <=> R-3-hydroxypalmitoyl-[acyl-carrier protein] + Nicotinamide adenine dinucleotide phosphate  (cytosol)
   Genes: 1160721.6.peg.431 or 1160721.6.peg.2296 or 1160721.6.peg.1649

18. 3-hydroxyacyl-[acyl-carrier-protein] dehydratase (n-C16:0), EC 4.2.1.59
   R-3-hydroxypalmitoyl-[acyl-carrier protein] => Water + trans-Hexadec-2-enoyl-[acyl-carrier protein]  (cytosol)
   Genes: 1160721.6.peg.1646

19. 3-oxoacyl-[acyl-carrier-protein] synthase (n-C18:0), EC 2.3.1.41
   proton + Malonyl-[acyl-carrier protein] + Palmitoyl-ACP (n-C16:0ACP) => 3-Oxooctadecanoyl-[acyl-carrier protein] + acyl carrier protein + Carbon dioxide  (cytosol)
   Genes: 1160721.6.peg.1648 and 1160721.6.peg.1651

20. 3-oxoacyl-[acyl-carrier-protein] reductase (n-C18:0), EC 1.1.1.100
   3-Oxooctadecanoyl-[acyl-carrier protein] + proton + Nicotinamide adenine dinucleotide phosphate - reduced <=> (R)-3-Hydroxyoctadecanoyl-[acyl-carrier protein] + Nicotinamide adenine dinucleotide phosphate  (cytosol)
   Genes: 1160721.6.peg.431 or 1160721.6.peg.2296 or 1160721.6.peg.1649

21. 3-hydroxyacyl-[acyl-carrier-protein] dehydratase (n-C18:0), EC 4.2.1.59
   (R)-3-Hydroxyoctadecanoyl-[acyl-carrier protein] => Water + trans-octadec-2-enoyl-[acyl-carrier protein]  (cytosol)
   Genes: 1160721.6.peg.1646

22. 2-methylpropionyl-ACPmalonyl-[acyl-carrier-protein] C-acyltransferase (decarboxylating), EC 2.3.1.41
   2-methylpropionyl-ACP,isobutyryl-ACP + proton + Malonyl-[acyl-carrier protein] => 4-methyl-3-oxo-pentanoyl-ACP + acyl carrier protein + Carbon dioxide  (cytosol)
   Genes: 1160721.6.peg.1648 and 1160721.6.peg.1651

23. 4-methyl-3-oxo-pentanoyl-ACPNADP+ oxidoreductase, EC 1.1.1.100
   4-methyl-3-oxo-pentanoyl-ACP + proton + Nicotinamide adenine dinucleotide phosphate - reduced <=> 4-methyl-3-hydroxy-pentanoyl-ACP + Nicotinamide adenine dinucleotide phosphate  (cytosol)
   Genes: 1160721.6.peg.431 or 1160721.6.peg.2296 or 1160721.6.peg.1649

24. 4-methyl-3-hydroxy-pentanoyl-ACP hydro-lyase, EC 4.2.1.59
   4-methyl-3-hydroxy-pentanoyl-ACP => 4-methyl-trans-pent-2-enoyl-ACP + Water  (cytosol)
   Genes: 1160721.6.peg.1646

25. 3-methylbutanoyl-ACPmalonyl-[acyl-carrier-protein] C-acyltransferase (decarboxylating), EC 2.3.1.41
   3-methylbutanoyl-ACP,isovaleryl-ACP + proton + Malonyl-[acyl-carrier protein] => 5-methyl-3-oxo-hexanoyl-ACP + acyl carrier protein + Carbon dioxide  (cytosol)
   Genes: 1160721.6.peg.1648 and 1160721.6.peg.1651

26. 5-methyl-3-oxo-hexanoyl-ACPNADP+ oxidoreductase, EC 1.1.1.100
   5-methyl-3-oxo-hexanoyl-ACP + proton + Nicotinamide adenine dinucleotide phosphate - reduced <=> 5-methyl-3-hydroxy-hexanoyl-ACP + Nicotinamide adenine dinucleotide phosphate  (cytosol)
   Genes: 1160721.6.peg.431 or 1160721.6.peg.2296 or 1160721.6.peg.1649

27. 5-methyl-3-hydroxy-hexanoyl-ACP hydro-lyase, EC 4.2.1.59
   5-methyl-3-hydroxy-hexanoyl-ACP => 5-methyl-trans-hex-2-enoyl-ACP + Water  (cytosol)
   Genes: 1160721.6.peg.1646

28. 5mthex2eACP[c][e]:nad[c]P+ oxidoreductase (A-specific), EC 1.3.1.10
   5-methyl-trans-hex-2-enoyl-ACP + proton + Nicotinamide adenine dinucleotide phosphate - reduced => 5-methyl-hexanoyl-ACP + Nicotinamide adenine dinucleotide phosphate  (cytosol)

29. 5-methyl-hexanoyl-ACPmalonyl-[acyl-carrier-protein] C-acyltransferase (decarboxylating), EC 2.3.1.41
   5-methyl-hexanoyl-ACP + proton + Malonyl-[acyl-carrier protein] => 7-methyl-3-oxo-octanoyl-ACP + acyl carrier protein + Carbon dioxide  (cytosol)
   Genes: 1160721.6.peg.1648 and 1160721.6.peg.1651

30. 7-methyl-3-oxo-octanoyl-ACPNADP+ oxidoreductase, EC 1.1.1.100
   7-methyl-3-oxo-octanoyl-ACP + proton + Nicotinamide adenine dinucleotide phosphate - reduced <=> 7-methyl-3-hydroxy-octanoyl-ACP + Nicotinamide adenine dinucleotide phosphate  (cytosol)
   Genes: 1160721.6.peg.431 or 1160721.6.peg.2296 or 1160721.6.peg.1649

31. 7-methyl-3-hydroxy-octanoyl-ACP hydro-lyase, EC 4.2.1.59
   7-methyl-3-hydroxy-octanoyl-ACP => 7-methyl-trans-oct-2-enoyl-ACP + Water  (cytosol)
   Genes: 1160721.6.peg.1646

32. 7mtoct2eACP[c][e]:nad[c]P+ oxidoreductase (A-specific), EC 1.3.1.10
   7-methyl-trans-oct-2-enoyl-ACP + proton + Nicotinamide adenine dinucleotide phosphate - reduced => 7-methyl-octanoyl-ACP + Nicotinamide adenine dinucleotide phosphate  (cytosol)

33. 7-methyl-octanoyl-ACPmalonyl-[acyl-carrier-protein] C-acyltransferase (decarboxylating), EC 2.3.1.41
   7-methyl-octanoyl-ACP + proton + Malonyl-[acyl-carrier protein] => 9-methyl-3-oxo-decanoyl-ACP + acyl carrier protein + Carbon dioxide  (cytosol)
   Genes: 1160721.6.peg.1648 and 1160721.6.peg.1651

34. 9-methyl-3-oxo-decanoyl-ACPNADP+ oxidoreductase, EC 1.1.1.100
   9-methyl-3-oxo-decanoyl-ACP + proton + Nicotinamide adenine dinucleotide phosphate - reduced <=> 9-methyl-3-hydroxy-decanoyl-ACP + Nicotinamide adenine dinucleotide phosphate  (cytosol)
   Genes: 1160721.6.peg.431 or 1160721.6.peg.2296 or 1160721.6.peg.1649

35. 9-methyl-3-hydroxy-decanoyl-ACP hydro-lyase, EC 4.2.1.59
   9-methyl-3-hydroxy-decanoyl-ACP => 9-methyl-trans-dec-2-enoyl-ACP + Water  (cytosol)
   Genes: 1160721.6.peg.1646

36. 9mtdec2eACP[c][e]:nad[c]P+ oxidoreductase (A-specific, EC 1.3.1.10
   9-methyl-trans-dec-2-enoyl-ACP + proton + Nicotinamide adenine dinucleotide phosphate - reduced => 9-methyl-decanoyl-ACP + Nicotinamide adenine dinucleotide phosphate  (cytosol)

37. 9-methyl-decanoyl-ACPmalonyl-[acyl-carrier-protein] C-acyltransferase (decarboxylating), EC 2.3.1.41
   9-methyl-decanoyl-ACP + proton + Malonyl-[acyl-carrier protein] => 11-methyl-3-oxo-dodecanoyl-ACP + acyl carrier protein + Carbon dioxide  (cytosol)
   Genes: 1160721.6.peg.1648 and 1160721.6.peg.1651

38. 11-methyl-3-oxo-dodecanoyl-ACPNADP+ oxidoreductase, EC 1.1.1.100
   11-methyl-3-oxo-dodecanoyl-ACP + proton + Nicotinamide adenine dinucleotide phosphate - reduced <=> 11-methyl-3-hydroxy-dodecanoyl-ACP + Nicotinamide adenine dinucleotide phosphate  (cytosol)
   Genes: 1160721.6.peg.431 or 1160721.6.peg.2296 or 1160721.6.peg.1649

39. 11-methyl-3-hydroxy-dodecanoyl-ACP hydro-lyase, EC 4.2.1.59
   11-methyl-3-hydroxy-dodecanoyl-ACP => 11-methyl-trans-dodec-2-enoyl-ACP + Water  (cytosol)
   Genes: 1160721.6.peg.1646

40. 11mtddec2eACP[c][e]:nad[c]P+ oxidoreductase (A-specific), EC 1.3.1.10
   11-methyl-trans-dodec-2-enoyl-ACP + proton + Nicotinamide adenine dinucleotide phosphate - reduced => 11-methyl-dodecanoyl-ACP + Nicotinamide adenine dinucleotide phosphate  (cytosol)

41. 11-methyl-dodecanoyl-ACPmalonyl-[acyl-carrier-protein] C-acyltransferase (decarboxylating), EC 2.3.1.41
   11-methyl-dodecanoyl-ACP + proton + Malonyl-[acyl-carrier protein] => 13-methyl-3-oxo-tetra-decanoyl-ACP + acyl carrier protein + Carbon dioxide  (cytosol)
   Genes: 1160721.6.peg.1648 and 1160721.6.peg.1651

42. 13-methyl-3-oxo-tetra-decanoyl-ACPNADP+ oxidoreductase, EC 1.1.1.100
   13-methyl-3-oxo-tetra-decanoyl-ACP + proton + Nicotinamide adenine dinucleotide phosphate - reduced <=> 13-methyl-3-hydroxy-tetra-decanoyl-ACP + Nicotinamide adenine dinucleotide phosphate  (cytosol)
   Genes: 1160721.6.peg.431 or 1160721.6.peg.2296 or 1160721.6.peg.1649

43. 13-methyl-3-hydroxy-tetra-decanoyl-ACP hydro-lyase, EC 4.2.1.59
   13-methyl-3-hydroxy-tetra-decanoyl-ACP => 13-methyl-trans-tetra-dec-2-enoyl-ACP + Water  (cytosol)
   Genes: 1160721.6.peg.1646

44. 13mtmrs2eACP[c][e]:nad[c]P+ oxidoreductase (A-specific), EC 1.3.1.10
   13-methyl-trans-tetra-dec-2-enoyl-ACP + proton + Nicotinamide adenine dinucleotide phosphate - reduced => 13-methyl-tetra-decanoyl-ACP + Nicotinamide adenine dinucleotide phosphate  (cytosol)

45. 13-methyl-tetra-decanoyl-ACPmalonyl-[acyl-carrier-protein] C-acyltransferase (decarboxylating), EC 2.3.1.41
   13-methyl-tetra-decanoyl-ACP + proton + Malonyl-[acyl-carrier protein] => 15-methyl-3-oxo-hexa-decanoyl-ACP + acyl carrier protein + Carbon dioxide  (cytosol)
   Genes: 1160721.6.peg.1648 and 1160721.6.peg.1651

46. 15-methyl-3-oxo-hexa-decanoyl-ACPNADP+ oxidoreductase, EC 1.1.1.100
   15-methyl-3-oxo-hexa-decanoyl-ACP + proton + Nicotinamide adenine dinucleotide phosphate - reduced <=> 15-methyl-3-hydroxy-hexa-decanoyl-ACP + Nicotinamide adenine dinucleotide phosphate  (cytosol)
   Genes: 1160721.6.peg.431 or 1160721.6.peg.2296 or 1160721.6.peg.1649

47. 15-methyl-3-hydroxy-hexa-decanoyl-ACP hydro-lyase, EC 4.2.1.59
   15-methyl-3-hydroxy-hexa-decanoyl-ACP => 15-methyl-trans-hexa-dec-2-enoyl-ACP + Water  (cytosol)
   Genes: 1160721.6.peg.1646

48. 15-methyl-trans-hexa-dec-2-enoyl-ACPNAD+ oxidoreductase (A-specific), EC 1.3.1.9
   15-methyl-trans-hexa-dec-2-enoyl-ACP + proton + Nicotinamide adenine dinucleotide - reduced => 15-methyl-hexa-decanoyl-ACP + Nicotinamide adenine dinucleotide  (cytosol)

49. 4-methyl-3-oxo-hexanoyl-ACPmalonyl-[acyl-carrier-protein] C-acyltransferase (decarboxylating), EC 2.3.1.41
   2-methylbutanoyl-ACP,2-methylbutyryl-ACP + proton + Malonyl-[acyl-carrier protein] => 4-methyl-3-oxo-hexanoyl-ACP + acyl carrier protein + Carbon dioxide  (cytosol)
   Genes: 1160721.6.peg.1648 and 1160721.6.peg.1651

50. 4-methyl-3-oxo-hexanoyl-ACPNADP+ oxidoreductase, EC 1.1.1.100
   4-methyl-3-oxo-hexanoyl-ACP + proton + Nicotinamide adenine dinucleotide phosphate - reduced <=> 4-methyl-3-hydroxy-hexanoyl-ACP + Nicotinamide adenine dinucleotide phosphate  (cytosol)
   Genes: 1160721.6.peg.431 or 1160721.6.peg.2296 or 1160721.6.peg.1649

51. 4-methyl-3-hydroxy-hexanoyl-ACP hydro-lyase, EC 4.2.1.59
   4-methyl-3-hydroxy-hexanoyl-ACP => 4-methyl-trans-hex-2-enoyl-ACP + Water  (cytosol)
   Genes: 1160721.6.peg.1646

52. 4-methyl-trans-hex-2-enoyl-ACPNAD+ oxidoreductase (A-specific), EC 1.3.1.9
   4-methyl-trans-hex-2-enoyl-ACP + proton + Nicotinamide adenine dinucleotide - reduced => 4-methyl-hexanoyl-ACP + Nicotinamide adenine dinucleotide  (cytosol)

53. 4-methyl-hexanoyl-ACPmalonyl-[acyl-carrier-protein] C-acyltransferase (decarboxylating), EC 2.3.1.41
   4-methyl-hexanoyl-ACP + proton + Malonyl-[acyl-carrier protein] => 6-methyl-3-oxo-octanoyl-ACP + acyl carrier protein + Carbon dioxide  (cytosol)
   Genes: 1160721.6.peg.1648 and 1160721.6.peg.1651

54. 6-methyl-3-oxo-octanoyl-ACPNADP+ oxidoreductase, EC 1.1.1.100
   6-methyl-3-oxo-octanoyl-ACP + proton + Nicotinamide adenine dinucleotide phosphate - reduced <=> 6-methyl-3-hydroxy-octanoyl-ACP + Nicotinamide adenine dinucleotide phosphate  (cytosol)
   Genes: 1160721.6.peg.431 or 1160721.6.peg.2296 or 1160721.6.peg.1649

55. 6-methyl-3-hydroxy-octanoyl-ACP hydro-lyase, EC 4.2.1.59
   6-methyl-3-hydroxy-octanoyl-ACP => 6-methyl-trans-oct-2-enoyl-ACP + Water  (cytosol)
   Genes: 1160721.6.peg.1646

56. 6mtoct2eACP[c][e]:nad[c]P+ oxidoreductase (A-specific), EC 1.3.1.10
   6-methyl-trans-oct-2-enoyl-ACP + proton + Nicotinamide adenine dinucleotide phosphate - reduced => 6-methyl-octanoyl-ACP + Nicotinamide adenine dinucleotide phosphate  (cytosol)

57. 6-methyl-octanoyl-ACPmalonyl-[acyl-carrier-protein] C-acyltransferase (decarboxylating), EC 2.3.1.41
   6-methyl-octanoyl-ACP + proton + Malonyl-[acyl-carrier protein] => 8-methyl-3-oxo-decanoyl-ACP + acyl carrier protein + Carbon dioxide  (cytosol)
   Genes: 1160721.6.peg.1648 and 1160721.6.peg.1651

58. 8-methyl-3-oxo-decanoyl-ACPNADP+ oxidoreductase, EC 1.1.1.100
   8-methyl-3-oxo-decanoyl-ACP + proton + Nicotinamide adenine dinucleotide phosphate - reduced <=> 8-methyl-3-hydroxy-decanoyl-ACP + Nicotinamide adenine dinucleotide phosphate  (cytosol)
   Genes: 1160721.6.peg.431 or 1160721.6.peg.2296 or 1160721.6.peg.1649

59. 8-methyl-3-hydroxy-decanoyl-ACP hydro-lyase, EC 4.2.1.59
   8-methyl-3-hydroxy-decanoyl-ACP => 8-methyl-trans-dec-2-enoyl-ACP + Water  (cytosol)
   Genes: 1160721.6.peg.1646

60. 8mtdec2eACP[c][e]:nad[c]P+ oxidoreductase (A-specific), EC 1.3.1.10
   8-methyl-trans-dec-2-enoyl-ACP + proton + Nicotinamide adenine dinucleotide phosphate - reduced => 8-methyl-decanoyl-ACP + Nicotinamide adenine dinucleotide phosphate  (cytosol)

61. 8-methyl-decanoyl-ACPmalonyl-[acyl-carrier-protein] C-acyltransferase (decarboxylating), EC 2.3.1.41
   8-methyl-decanoyl-ACP + proton + Malonyl-[acyl-carrier protein] => 10-methyl-3-oxo-dodecanoyl-ACP + acyl carrier protein + Carbon dioxide  (cytosol)
   Genes: 1160721.6.peg.1648 and 1160721.6.peg.1651

62. 10-methyl-3-oxo-dodecanoyl-ACPNADP+ oxidoreductase, EC 1.1.1.100
   10-methyl-3-oxo-dodecanoyl-ACP + proton + Nicotinamide adenine dinucleotide phosphate - reduced <=> 10-methyl-3-hydroxy-dodecanoyl-ACP + Nicotinamide adenine dinucleotide phosphate  (cytosol)
   Genes: 1160721.6.peg.431 or 1160721.6.peg.2296 or 1160721.6.peg.1649

63. 10-methyl-3-hydroxy-dodecanoyl-ACP hydro-lyase, EC 4.2.1.59
   10-methyl-3-hydroxy-dodecanoyl-ACP => 10-methyl-trans-dodec-2-enoyl-ACP + Water  (cytosol)
   Genes: 1160721.6.peg.1646

64. 10mtddec2eACP[c][e]:nad[c]P+ oxidoreductase (A-specific), EC 1.3.1.10
   10-methyl-trans-dodec-2-enoyl-ACP + proton + Nicotinamide adenine dinucleotide phosphate - reduced => 10-methyl-dodecanoyl-ACP + Nicotinamide adenine dinucleotide phosphate  (cytosol)

65. 10-methyl-dodecanoyl-ACPmalonyl-[acyl-carrier-protein] C-acyltransferase (decarboxylating), EC 2.3.1.41
   10-methyl-dodecanoyl-ACP + proton + Malonyl-[acyl-carrier protein] => 12-methyl-3-oxo-tetra-decanoyl-ACP + acyl carrier protein + Carbon dioxide  (cytosol)
   Genes: 1160721.6.peg.1648 and 1160721.6.peg.1651

66. 12-methyl-3-oxo-tetra-decanoyl-ACPNADP+ oxidoreductase, EC 1.1.1.100
   12-methyl-3-oxo-tetra-decanoyl-ACP + proton + Nicotinamide adenine dinucleotide phosphate - reduced <=> 12-methyl-3-hydroxy-tetra-decanoyl-ACP + Nicotinamide adenine dinucleotide phosphate  (cytosol)
   Genes: 1160721.6.peg.431 or 1160721.6.peg.2296 or 1160721.6.peg.1649

67. 12-methyl-3-hydroxy-tetra-decanoyl-ACP hydro-lyase, EC 4.2.1.59
   12-methyl-3-hydroxy-tetra-decanoyl-ACP => 12-methyl-trans-tetra-dec-2-enoyl-ACP + Water  (cytosol)
   Genes: 1160721.6.peg.1646

68. 12mtmrs2eACP[c][e]:nad[c]P+ oxidoreductase (A-specific), EC 1.3.1.10
   12-methyl-trans-tetra-dec-2-enoyl-ACP + proton + Nicotinamide adenine dinucleotide phosphate - reduced => 12-methyl-tetra-decanoyl-ACP + Nicotinamide adenine dinucleotide phosphate  (cytosol)

69. 12-methyl-tetra-decanoyl-ACPmalonyl-[acyl-carrier-protein] C-acyltransferase (decarboxylating), EC 2.3.1.41
   12-methyl-tetra-decanoyl-ACP + proton + Malonyl-[acyl-carrier protein] => 14-methyl-3-oxo-hexa-decanoyl-ACP + acyl carrier protein + Carbon dioxide  (cytosol)
   Genes: 1160721.6.peg.1648 and 1160721.6.peg.1651

70. 14-methyl-3-oxo-hexa-decanoyl-ACPNADP+ oxidoreductase, EC 1.1.1.100
   14-methyl-3-oxo-hexa-decanoyl-ACP + proton + Nicotinamide adenine dinucleotide phosphate - reduced <=> 14-methyl-3-hydroxy-hexa-decanoyl-ACP + Nicotinamide adenine dinucleotide phosphate  (cytosol)
   Genes: 1160721.6.peg.431 or 1160721.6.peg.2296 or 1160721.6.peg.1649

71. 14-methyl-3-hydroxy-hexa-decanoyl-ACP hydro-lyase, EC 4.2.1.59
   14-methyl-3-hydroxy-hexa-decanoyl-ACP => 14-methyl-trans-hexa-dec-2-enoyl-ACP + Water  (cytosol)
   Genes: 1160721.6.peg.1646

72. 14-methyl-trans-hexa-dec-2-enoyl-ACPNAD+ oxidoreductase (A-specific), EC 1.3.1.9
   14-methyl-trans-hexa-dec-2-enoyl-ACP + proton + Nicotinamide adenine dinucleotide - reduced => 14-methyl-hexa-decanoyl-ACP + Nicotinamide adenine dinucleotide  (cytosol)

73. 4-methyl-pentanoyl-ACPmalonyl-[acyl-carrier-protein] C-acyltransferase (decarboxylating), EC 2.3.1.41
   4-methyl-pentanoyl-ACP + proton + Malonyl-[acyl-carrier protein] => 6-methyl-3-oxo-heptanoyl-ACP + acyl carrier protein + Carbon dioxide  (cytosol)
   Genes: 1160721.6.peg.1648 and 1160721.6.peg.1651

74. 6-methyl-3-oxo-heptanoyl-ACPNADP+ oxidoreductase, EC 1.1.1.100
   6-methyl-3-oxo-heptanoyl-ACP + proton + Nicotinamide adenine dinucleotide phosphate - reduced <=> 6-methyl-3-hydroxy-heptanoyl-ACP + Nicotinamide adenine dinucleotide phosphate  (cytosol)
   Genes: 1160721.6.peg.431 or 1160721.6.peg.2296 or 1160721.6.peg.1649

75. 6-methyl-3-hydroxy-heptanoyl-ACP hydro-lyase, EC 4.2.1.59
   6-methyl-3-hydroxy-heptanoyl-ACP => 6-methyl-trans-hept-2-enoyl-ACP + Water  (cytosol)
   Genes: 1160721.6.peg.1646

76. 3-oxoacyl-[acyl-carrier-protein] synthase (n-C6:0), EC 2.3.1.41
   Butyryl-ACP (n-C4:0ACP) + proton + Malonyl-[acyl-carrier protein] => 3-Oxohexanoyl-[acyl-carrier protein] + acyl carrier protein + Carbon dioxide  (cytosol)
   Genes: 1160721.6.peg.1648 and 1160721.6.peg.1651

77. 3-oxoacyl-[acyl-carrier-protein] reductase (n-C6:0), EC 1.1.1.100
   3-Oxohexanoyl-[acyl-carrier protein] + proton + Nicotinamide adenine dinucleotide phosphate - reduced <=> (R)-3-Hydroxyhexanoyl-[acyl-carrier protein] + Nicotinamide adenine dinucleotide phosphate  (cytosol)
   Genes: 1160721.6.peg.431 or 1160721.6.peg.2296 or 1160721.6.peg.1649

78. 3-hydroxyacyl-[acyl-carrier-protein] dehydratase (n-C6:0), EC 4.2.1.59
   (R)-3-Hydroxyhexanoyl-[acyl-carrier protein] => Water + trans-Hex-2-enoyl-[acyl-carrier protein]  (cytosol)
   Genes: 1160721.6.peg.1646

79. 6-methyl-heptanoyl-ACPmalonyl-[acyl-carrier-protein] C-acyltransferase (decarboxylating), EC 2.3.1.41
   6-methyl-heptanoyl-ACP + proton + Malonyl-[acyl-carrier protein] => 8-methyl-3-oxo-nonanoyl-ACP + acyl carrier protein + Carbon dioxide  (cytosol)
   Genes: 1160721.6.peg.1648 and 1160721.6.peg.1651

80. 8-methyl-3-oxo-nonanoyl-ACPNADP+ oxidoreductase, EC 1.1.1.100
   8-methyl-3-oxo-nonanoyl-ACP + proton + Nicotinamide adenine dinucleotide phosphate - reduced <=> 8-methyl-3-hydroxy-nonanoyl-ACP + Nicotinamide adenine dinucleotide phosphate  (cytosol)
   Genes: 1160721.6.peg.431 or 1160721.6.peg.2296 or 1160721.6.peg.1649

81. 8-methyl-3-hydroxy-nonanoyl-ACP hydro-lyase, EC 4.2.1.59
   8-methyl-3-hydroxy-nonanoyl-ACP => 8-methyl-trans-non-2-enoyl-ACP + Water  (cytosol)
   Genes: 1160721.6.peg.1646

82. 3-oxoacyl-[acyl-carrier-protein] synthase (n-C8:0), EC 2.3.1.41
   proton + Hexanoyl-ACP (n-C6:0ACP) + Malonyl-[acyl-carrier protein] => 3-Oxooctanoyl-[acyl-carrier protein] + acyl carrier protein + Carbon dioxide  (cytosol)
   Genes: 1160721.6.peg.1648 and 1160721.6.peg.1651

83. 3-oxoacyl-[acyl-carrier-protein] reductase (n-C8:0), EC 1.1.1.100
   3-Oxooctanoyl-[acyl-carrier protein] + proton + Nicotinamide adenine dinucleotide phosphate - reduced <=> (R)-3-Hydroxyoctanoyl-[acyl-carrier protein] + Nicotinamide adenine dinucleotide phosphate  (cytosol)
   Genes: 1160721.6.peg.431 or 1160721.6.peg.2296 or 1160721.6.peg.1649

84. 3-hydroxyacyl-[acyl-carrier-protein] dehydratase (n-C8:0), EC 4.2.1.59
   (R)-3-Hydroxyoctanoyl-[acyl-carrier protein] => Water + trans-Oct-2-enoyl-[acyl-carrier protein]  (cytosol)
   Genes: 1160721.6.peg.1646

85. 8-methyl-nonanoyl-ACPmalonyl-[acyl-carrier-protein] C-acyltransferase (decarboxylating), EC 2.3.1.41
   8-methyl-nonanoyl-ACP + proton + Malonyl-[acyl-carrier protein] => 10-methyl-3-oxo-undecanoyl-ACP + acyl carrier protein + Carbon dioxide  (cytosol)
   Genes: 1160721.6.peg.1648 and 1160721.6.peg.1651

86. 10-methyl-3-oxo-undecanoyl-ACPNADP+ oxidoreductase, EC 1.1.1.100
   10-methyl-3-oxo-undecanoyl-ACP + proton + Nicotinamide adenine dinucleotide phosphate - reduced <=> 10-methyl-3-hydroxy-undecanoyl-ACP + Nicotinamide adenine dinucleotide phosphate  (cytosol)
   Genes: 1160721.6.peg.431 or 1160721.6.peg.2296 or 1160721.6.peg.1649

87. 10-methyl-3-hydroxy-undecanoyl-ACP hydro-lyase, EC 4.2.1.59
   10-methyl-3-hydroxy-undecanoyl-ACP => 10-methyl-trans-undec-2-enoyl-ACP + Water  (cytosol)
   Genes: 1160721.6.peg.1646

88. fatty-acid--CoA ligase (tetradecanoate)
   ATP + Coenzyme A + tetradecanoate (n-C14:0) <=> AMP + Diphosphate + Tetradecanoyl-CoA (n-C14:0CoA)  (cytosol)
   Genes: 1160721.6.peg.2271 or 1160721.6.peg.2326

89. C160 Fatty Acid Activation, EC 6.2.1.3
   ATP + Coenzyme A + Hexadecanoate (n-C16:0) => AMP + Palmitoyl-CoA (n-C16:0CoA) + Diphosphate  (cytosol)
   Genes: 1160721.6.peg.2271 or 1160721.6.peg.2326

90. Fatty-Acid- Coenzyme A Ligase (Hexadecenoate)
   ATP + Coenzyme A + Hexadecenoate (n-C16:1) <=> AMP + Hexadecenoyl-CoA (n-C16:1CoA) + Diphosphate  (cytosol)
   Genes: 1160721.6.peg.2271 or 1160721.6.peg.2326

91. C180 Fatty Acid Activation, EC 6.2.1.3
   ATP + Coenzyme A + octadecanoate (n-C18:0) => AMP + Diphosphate + Stearoyl-CoA (n-C18:0CoA)  (cytosol)
   Genes: 1160721.6.peg.2271 or 1160721.6.peg.2326

92. C181 Fatty Acid Activation, EC 6.2.1.3
   ATP + Coenzyme A + octadecenoate (n-C18:1) => AMP + Octadecenoyl-CoA (n-C18:1CoA) + Diphosphate  (cytosol)
   Genes: 1160721.6.peg.2271 or 1160721.6.peg.2326

93. fatty-acid--CoA ligase (ANTEISO15), EC 6.2.1.3
   ATP + Coenzyme A + Fatty acid (Anteiso-C15:0) <=> fa4coa,Anteiso-C15:0 CoA Anteisopentadecanoyl-CoA + AMP + Diphosphate  (cytosol)
   Genes: 1160721.6.peg.2271 or 1160721.6.peg.2326

94. fatty-acid--CoA ligase (ANTEISO17), EC 6.2.1.3
   ATP + Coenzyme A + Fatty acid (Anteiso-C17:0) <=> fa12coa,Anteiso-C17:0 CoA Anteisoheptadecanoyl-CoA + AMP + Diphosphate  (cytosol)
   Genes: 1160721.6.peg.2271 or 1160721.6.peg.2326

95. fatty-acid--CoA ligase (ISO14), EC 6.2.1.3
   ATP + Coenzyme A + Fatty acid (Iso-C14:0) <=> AMP + fa1coa,Iso-C14:0 CoA Isotetradecanoyl-CoA + Diphosphate  (cytosol)
   Genes: 1160721.6.peg.2271 or 1160721.6.peg.2326

96. fatty-acid--CoA ligase (ISO15), EC 6.2.1.3
   ATP + Coenzyme A + Fatty acid (Iso-C15:0) <=> AMP + fa3coa,Iso-C15:0 CoA Isopentadecanoyl-CoA + Diphosphate  (cytosol)
   Genes: 1160721.6.peg.2271 or 1160721.6.peg.2326

97. fatty-acid--CoA ligase (ISO16), EC 6.2.1.3
   ATP + Coenzyme A + Fatty acid (iso-C16:0) <=> AMP + fa6coa,Iso-C16:0 CoA Isohexadecanoyl-CoA + Diphosphate  (cytosol)
   Genes: 1160721.6.peg.2271 or 1160721.6.peg.2326

98. fatty-acid--CoA ligase (ISO17), EC 6.2.1.3
   ATP + Coenzyme A + Fatty acid (Iso-C17:0) <=> AMP + fa11coa, Iso-C17:0 CoA Isoheptadecanoyl-CoA + Diphosphate  (cytosol)
   Genes: 1160721.6.peg.2271 or 1160721.6.peg.2326

99. beta-ketoacyl-ACP synthase, EC 2.3.1.41
   Acetyl-ACP + proton + Malonyl-[acyl-carrier protein] => acyl carrier protein + Acetoacetyl-ACP + Carbon dioxide  (cytosol)
   Genes: 1160721.6.peg.1648 and 1160721.6.peg.1651

100. 3-oxoacyl-[acyl-carrier-protein] reductase (n-C4:0), EC 1.1.1.100
   Acetoacetyl-ACP + proton + Nicotinamide adenine dinucleotide phosphate - reduced <=> (3R)-3-Hydroxyacyl-[acyl-carrier protein] + Nicotinamide adenine dinucleotide phosphate  (cytosol)
   Genes: 1160721.6.peg.431 or 1160721.6.peg.2296 or 1160721.6.peg.1649

101. 3-hydroxyacyl-[acyl-carrier-protein] dehydratase (n-C4:0), EC 4.2.1.59
   (3R)-3-Hydroxyacyl-[acyl-carrier protein] => But-2-enoyl-[acyl-carrier protein] + Water  (cytosol)
   Genes: 1160721.6.peg.1646

Genes: 1160721.6.peg.1646, 1160721.6.peg.431, 1160721.6.peg.2296, 1160721.6.peg.1649, 1160721.6.peg.1648, 1160721.6.peg.1651, 1160721.6.peg.2271, 1160721.6.peg.2326